L-methionine biosynthesis via de novo pathway in Leuconostoc citreum KM20

Class: Amino-acid biosynthesis. Proteins placed by automatic annotation (unreviewed entries).

Sub-pathway: L-homoserine from L-aspartate
Step 1 of 3: aspartate kinase (EC 2.7.2.4). Genes: LCK_00721 (B1MYF1)
  L-aspartate + ATP = 4-phospho-L-aspartate + ADP [RHEA:23776]
Step 2 of 3: aspartate-semialdehyde dehydrogenase (EC 1.2.1.11). Genes: asd (LCK_00142, B1MWQ3)
  L-aspartate 4-semialdehyde + phosphate + NADP(+) = 4-phospho-L-aspartate + NADPH + H(+) [RHEA:24284]
Step 3 of 3: homoserine dehydrogenase (EC 1.1.1.3). Genes: hom (LCK_00723, B1MYF3)
  L-homoserine + NADP(+) = L-aspartate 4-semialdehyde + NADPH + H(+) [RHEA:15761]

Sub-pathway: O-acetyl-L-homoserine from L-homoserine
Step 1 of 1: homoserine O-acetyltransferase (EC 2.3.1.31). Genes: metA (LCK_01480, B1MVQ0)
  L-homoserine + acetyl-CoA = O-acetyl-L-homoserine + CoA [RHEA:13701]
